Pathway: Terpenoid backbone biosynthesis - Candidatus Moanibacter tarae
KEGG pathway mtar00900
Organism: Candidatus Moanibacter tarae (Prokaryotes > Bacteria > Verrucomicrobiota > Moanibacter)
The steps and any description are KEGG's general ones. This genome's genes are matched to them by orthology.
Class: Metabolism > Metabolism of terpenoids and polyketides

C5 isoprenoid biosynthesis, non-mevalonate pathway (module M00096, partly present)
1) D-Glyceraldehyde 3-phosphate + Pyruvate <=> 1-Deoxy-D-xylulose 5-phosphate. Pyruvate + D-Glyceraldehyde 3-phosphate <=> 1-Deoxy-D-xylulose 5-phosphate + CO2 (R05636, EC 2.2.1.7). Catalysed by 1-deoxy-D-xylulose-5-phosphate synthase: dxs (DF168_01360).
2) 1-Deoxy-D-xylulose 5-phosphate => 2-C-Methyl-D-erythritol 4-phosphate. 2-C-Methyl-D-erythritol 4-phosphate + NADP+ <=> 1-Deoxy-D-xylulose 5-phosphate + NADPH + H+ (R05688, EC 1.1.1.267). Catalysed by 1-deoxy-D-xylulose-5-phosphate reductoisomerase: dxr (DF168_02260).
3) 2-C-Methyl-D-erythritol 4-phosphate => 4-(Cytidine 5'-diphospho)-2-C-methyl-D-erythritol. 2-C-Methyl-D-erythritol 4-phosphate + CTP <=> 4-(Cytidine 5'-diphospho)-2-C-methyl-D-erythritol + Diphosphate (R05633, EC 2.7.7.60). Catalysed by 2-C-methyl-D-erythritol 4-phosphate cytidylyltransferase: ispD (DF168_01264).
4) 4-(Cytidine 5'-diphospho)-2-C-methyl-D-erythritol => 2-Phospho-4-(cytidine 5'-diphospho)-2-C-methyl-D-erythritol. 4-(Cytidine 5'-diphospho)-2-C-methyl-D-erythritol + ATP <=> 2-Phospho-4-(cytidine 5'-diphospho)-2-C-methyl-D-erythritol + ADP (R05634, EC 2.7.1.148). Catalysed by 4-diphosphocytidyl-2-C-methyl-D-erythritol kinase: ispE (DF168_01263).
5) 2-Phospho-4-(cytidine 5'-diphospho)-2-C-methyl-D-erythritol => 2-C-Methyl-D-erythritol 2,4-cyclodiphosphate. 2-Phospho-4-(cytidine 5'-diphospho)-2-C-methyl-D-erythritol <=> 2-C-Methyl-D-erythritol 2,4-cyclodiphosphate + CMP (R05637, EC 4.6.1.12). Catalysed by 2-C-methyl-D-erythritol 2,4-cyclodiphosphate synthase: ispF (DF168_01265).
6) 2-C-Methyl-D-erythritol 2,4-cyclodiphosphate => 1-Hydroxy-2-methyl-2-butenyl 4-diphosphate. 2-C-Methyl-D-erythritol 2,4-cyclodiphosphate + 2 Reduced ferredoxin <=> 1-Hydroxy-2-methyl-2-butenyl 4-diphosphate + H2O + 2 Oxidized ferredoxin (R08689, EC 1.17.7.1). Catalysed by (E)-4-hydroxy-3-methylbut-2-enyl-diphosphate synthase: ispG (DF168_02258). Alternatively: 1-Hydroxy-2-methyl-2-butenyl 4-diphosphate + H2O + Oxidized flavodoxin <=> 2-C-Methyl-D-erythritol 2,4-cyclodiphosphate + Reduced flavodoxin (R10859, EC 1.17.7.3). Catalysed by (E)-4-hydroxy-3-methylbut-2-enyl-diphosphate synthase: ispG.
7) 1-Hydroxy-2-methyl-2-butenyl 4-diphosphate => Isopentenyl diphosphate. 1-Hydroxy-2-methyl-2-butenyl 4-diphosphate + 2 Reduced ferredoxin + 2 H+ <=> Isopentenyl diphosphate + 2 Oxidized ferredoxin + H2O (R05884, EC 1.17.7.4). Catalysed by 4-hydroxy-3-methylbut-2-en-1-yl diphosphate reductase: ispH (DF168_00499).
8) Isopentenyl diphosphate <=> Dimethylallyl diphosphate. Reaction R01123. No gene is listed for this step.

C10-C20 isoprenoid biosynthesis, bacteria (module M00364, partly present)
1) Dimethylallyl diphosphate + Isopentenyl diphosphate => Geranyl diphosphate. Dimethylallyl diphosphate + Isopentenyl diphosphate <=> Diphosphate + Geranyl diphosphate (R01658, EC 2.5.1.1). Catalysed by geranylgeranyl diphosphate synthase, type II: DF168_01511.
2) Geranyl diphosphate + Isopentenyl diphosphate => trans,trans-Farnesyl diphosphate. Geranyl diphosphate + Isopentenyl diphosphate <=> Diphosphate + trans,trans-Farnesyl diphosphate (R02003, EC 2.5.1.10). Catalysed by geranylgeranyl diphosphate synthase, type II: DF168_01511.
3) trans,trans-Farnesyl diphosphate + Isopentenyl diphosphate => Geranylgeranyl diphosphate. trans,trans-Farnesyl diphosphate + Isopentenyl diphosphate <=> Diphosphate + Geranylgeranyl diphosphate (R02061, EC 2.5.1.29). Catalysed by geranylgeranyl diphosphate synthase, type II: DF168_01511.

Further reactions
- Acetyl-CoA <=> Acetoacetyl-CoA. 2 Acetyl-CoA <=> CoA + Acetoacetyl-CoA (R00238, EC 2.3.1.9). Catalysed by acetyl-CoA C-acetyltransferase: fadI (DF168_01244).
- 1-Hydroxy-2-methyl-2-butenyl 4-diphosphate => Dimethylallyl diphosphate. Dimethylallyl diphosphate + 2 Oxidized ferredoxin + H2O <=> 1-Hydroxy-2-methyl-2-butenyl 4-diphosphate + 2 Reduced ferredoxin + 2 H+ (R08210, EC 1.17.7.4). Catalysed by 4-hydroxy-3-methylbut-2-en-1-yl diphosphate reductase: ispH.
- trans,trans-Farnesyl diphosphate => di-trans,poly-cis-Undecaprenyl diphosphate. trans,trans-Farnesyl diphosphate + 8 Isopentenyl diphosphate <=> di-trans,poly-cis-Undecaprenyl diphosphate + 8 Diphosphate (R06447, EC 2.5.1.31). Catalysed by undecaprenyl diphosphate synthase: uppS (DF168_02262).
- trans,trans-Farnesyl diphosphate => all-trans-Octaprenyl diphosphate. trans,trans-Farnesyl diphosphate + 5 Isopentenyl diphosphate <=> all-trans-Octaprenyl diphosphate + 5 Diphosphate (R09248, EC 2.5.1.90). Catalysed by octaprenyl-diphosphate synthase: hepT (DF168_01159).
- S-Farnesyl protein => Protein C-terminal S-farnesyl-L-cysteine. S-Farnesyl protein + H2O <=> Protein C-terminal S-farnesyl-L-cysteine + Peptide (R09845, EC 3.4.24.84). Catalysed by STE24 endopeptidase: htpX (DF168_00899).
